Organism: Cenchrus purpureus
Source: MapMan bin assignment (PLAZA 5.0)

Genes assigned to this bin (2):
- GWHGAORA052930
- GWHGAORA028231

MapMan bin: Secondary metabolism > terpenoids > carotenoid biosynthesis > xanthophylls > carotenoid hydroxylase activities > carotenoid epsilon-ring hydroxylase (LUT1)
Identifier: 9.1.6.2.1.3
Parent bin: Secondary metabolism > terpenoids > carotenoid biosynthesis > xanthophylls > carotenoid hydroxylase activities
